EMBL GEMs Moraxella oblonga NBRC 102422: Cofactor and Prosthetic Group Biosynthesis
Organism: Moraxella oblonga NBRC 102422
113 reactions and 91 genes.
The model file names no subsystems; reactions are grouped by the subsystem or pathway that their identifiers have in BiGG, VMH, KEGG or MetaCyc, so a group may be only a fragment of its pathway.

1. 4-aminobenzoate synthase, EC 4.1.3.38
   4-amino-4-deoxychorismate → 4-Aminobenzoate + H+ + Pyruvate  (cytosol)
   Genes: WP_084349708.1

2. Dihydropteroate synthase, EC 2.5.1.15
   4-Aminobenzoate + 6-hydroxymethyl-dihydropterin pyrophosphate → Dihydropteroate + Diphosphate  (cytosol)
   Genes: WP_066804387.1

3. Dihydrofolate synthase, EC 6.3.2.17
   ATP + Dihydropteroate + L-Glutamate → ADP + 7,8-Dihydrofolate + H+ + Phosphate  (cytosol)
   Genes: WP_066804517.1

4. Dihydrofolate reductase, EC 1.5.1.3
   7,8-Dihydrofolate + H+ + NADPH ⇌ NADP+ + 5,6,7,8-Tetrahydrofolate  (cytosol)
   Genes: WP_066802259.1

5. 1-deoxy-D-xylulose 5-phosphate synthase, EC 2.2.1.7
   Glyceraldehyde 3-phosphate + H+ + Pyruvate → CO2 + 1-deoxy-D-xylulose 5-phosphate  (cytosol)
   Genes: WP_066800286.1

6. 1-deoxy-D-xylulose reductoisomerase, EC 1.1.1.267
   1-deoxy-D-xylulose 5-phosphate + H+ + NADPH → 2-C-methyl-D-erythritol 4-phosphate + NADP+  (cytosol)
   Genes: WP_066800390.1

7. 2-C-methyl-D-erythritol 4-phosphate cytidylyltransferase, EC 2.7.7.60
   2-C-methyl-D-erythritol 4-phosphate + CTP + H+ → 4-(cytidine 5'-diphospho)-2-C-methyl-D-erythritol + Diphosphate  (cytosol)
   Genes: WP_066802514.1 or WP_066802877.1

8. 4-(cytidine 5'-diphospho)-2-C-methyl-D-erythritol kinase, EC 2.7.1.148
   4-(cytidine 5'-diphospho)-2-C-methyl-D-erythritol + ATP → 2-phospho-4-(cytidine 5'-diphospho)-2-C-methyl-D-erythritol + ADP + H+  (cytosol)
   Genes: WP_066801696.1

9. 2-C-methyl-D-erythritol 2,4-cyclodiphosphate synthase, EC 4.6.1.12
   2-phospho-4-(cytidine 5'-diphospho)-2-C-methyl-D-erythritol → 2-C-methyl-D-erythritol 2,4-cyclodiphosphate + CMP  (cytosol)
   Genes: WP_066804384.1

10. 2C-methyl-D-erythritol 2,4 cyclodiphosphate dehydratase
   2-C-methyl-D-erythritol 2,4-cyclodiphosphate + NADH → 1-hydroxy-2-methyl-2-(E)-butenyl 4-diphosphate + H2O + NAD+  (cytosol)
   Genes: WP_084349567.1

11. 1-hydroxy-2-methyl-2-(E)-butenyl 4-diphosphate reductase (dmpp), EC 1.17.1.2
   H+ + 1-hydroxy-2-methyl-2-(E)-butenyl 4-diphosphate + NADH → Dimethylallyl diphosphate + H2O + NAD+  (cytosol)
   Genes: WP_066804631.1 or WP_066805344.1

12. Dimethylallyltranstransferase, EC 2.5.1.1
   Dimethylallyl diphosphate + Isopentenyl diphosphate → Geranyl diphosphate + Diphosphate  (cytosol)
   Genes: WP_066800875.1

13. Geranyltranstransferase, EC 2.5.1.10
   Geranyl diphosphate + Isopentenyl diphosphate → Farnesyl diphosphate + Diphosphate  (cytosol)
   Genes: WP_066800875.1

14. Octaprenyl pyrophosphate synthase, EC 2.5.1.90
   Farnesyl diphosphate + 5 Isopentenyl diphosphate → All-trans-Octaprenyl diphosphate + 5 Diphosphate  (cytosol)
   Genes: WP_066803646.1

15. 1,4-dihydroxy-2-naphthoate octaprenyltransferase
   1,4-Dihydroxy-2-naphthoate + All-trans-Octaprenyl diphosphate → 2-Demethylmenaquinone 8 + CO2 + H+ + Diphosphate  (cytosol)

16. S-adenosylmethione:2-demethylmenaquinone methyltransferase
   2-Demethylmenaquinone 8 + S-Adenosyl-L-methionine → S-Adenosyl-L-homocysteine + H+ + Menaquinone 8  (cytosol)
   Genes: WP_066800212.1 or WP_066804970.1

17. Hydroxybenzoate octaprenyltransferase, EC 2.5.1.39
   4-Hydroxybenzoate + All-trans-Octaprenyl diphosphate → 3-Octaprenyl-4-hydroxybenzoate + Diphosphate  (cytosol)
   Genes: WP_066801443.1

18. Octaprenyl-hydroxybenzoate decarboxylase, EC 4.1.1.98
   3-Octaprenyl-4-hydroxybenzoate + H+ → 2-Octaprenylphenol + CO2  (cytosol)

19. 2-Octaprenylphenol hydroxylase
   2-Octaprenylphenol + 0.5 O2 → 2-Octaprenyl-6-hydroxyphenol  (cytosol)
   Genes: WP_066800214.1

20. Undecaprenyl diphosphate synthase, EC 2.5.1, 2.5.1.31, 2.5.1.
   Farnesyl diphosphate + 8 Isopentenyl diphosphate → 8 Diphosphate + Undecaprenyl diphosphate  (cytosol)
   Genes: WP_066800668.1

21. 1-hydroxy-2-methyl-2-(E)-butenyl 4-diphosphate reductase (ipdp), EC 1.17.1.2
   H+ + 1-hydroxy-2-methyl-2-(E)-butenyl 4-diphosphate + NADH → H2O + Isopentenyl diphosphate + NAD+  (cytosol)
   Genes: WP_066804631.1 or WP_066805344.1

22. Pyridoxine 5'-phosphate synthase
   1-deoxy-D-xylulose 5-phosphate + NAD+ + O-Phospho-4-hydroxy-L-threonine → CO2 + H+ + 2 H2O + NADH + Pyridoxine 5'-phosphate + Phosphate  (cytosol)
   Genes: WP_066799831.1 and WP_066803321.1

23. Pyridoxine 5'-phosphate oxidase, EC 1.4.3.5
   O2 + Pyridoxine 5'-phosphate → Hydrogen peroxide + Pyridoxal 5'-phosphate  (cytosol)
   Genes: WP_066801670.1

24. D-alanine transaminase
   D-Alanine + Pyridoxal 5'-phosphate → Pyridoxamine 5'-phosphate + Pyruvate  (cytosol)
   Genes: WP_066804753.1

25. Hypothetical enyme, EC 3.1.3.74
   H2O + Pyridoxamine 5'-phosphate → Phosphate + Pyridoxamine  (cytosol)

26. Pyridoxamine 5'-phosphate oxidase, EC 1.4.3.5
   H2O + O2 + Pyridoxamine 5'-phosphate → Hydrogen peroxide + Ammonium + Pyridoxal 5'-phosphate  (cytosol)
   Genes: WP_066801670.1

27. Alanine transaminase
   L-Alanine + Pyridoxal 5'-phosphate → Pyridoxamine 5'-phosphate + Pyruvate  (cytosol)
   Genes: WP_066804753.1

28. Pyridoxal 5-phosphate phosphatase, EC 3.1.3.74
   H2O + Pyridoxal 5'-phosphate → Phosphate + Pyridoxal  (cytosol)
   Genes: WP_066800639.1

29. Pyridoxal kinase, EC 2.7.1.35
   ATP + Pyridoxal → ADP + H+ + Pyridoxal 5'-phosphate  (cytosol)

30. Pyridoxine 5-phosphate phosphatase, EC 3.1.3.74
   H2O + Pyridoxine 5'-phosphate → Phosphate + Pyridoxine  (cytosol)
   Genes: WP_066800639.1

31. Thiazole phosphate synthesis
   ATP + L-Cysteine + 1-deoxy-D-xylulose 5-phosphate + L-Tyrosine → 4-Methyl-5-(2-phosphoethyl)-thiazole + L-Alanine + AMP + CO2 + H+ + H2O + Diphosphate + 4-Hydroxy-benzyl alcohol  (cytosol)
   Genes: WP_084349670.1

32. Thiamine-phosphate diphosphorylase, EC 2.5.1.3
   2-Methyl-4-amino-5-hydroxymethylpyrimidine diphosphate + 4-Methyl-5-(2-phosphoethyl)-thiazole + H+ → Diphosphate + Thiamin monophosphate  (cytosol)
   Genes: WP_066802931.1

33. Thiamine-phosphate kinase, EC 2.7.4.16
   ATP + Thiamin monophosphate → ADP + Thiamine diphosphate  (cytosol)
   Genes: WP_066801262.1 or WP_084349670.1

34. Thiazole phosphate synthesis
   ATP + Dehydroglycine + 1-deoxy-D-xylulose 5-phosphate + H+ + IscS with bound sulfur + NADPH → 4-Methyl-5-(2-phosphoethyl)-thiazole + AMP + CO2 + 2 H2O + IscS sulfur acceptor protein + NADP+ + Diphosphate  (cytosol)

35. ISC Cysteine desulfuration
   L-Cysteine + IscS sulfur acceptor protein → L-Alanine + IscS with bound sulfur  (cytosol)
   Genes: WP_066804953.1

36. ISC [2Fe-2S] regeneration
   [2Fe-1S] desulfurated iron-sulfur cluster + IscS with bound sulfur + IscU scaffold protein → 4 H+ + IscS sulfur acceptor protein + IscU with bound [2Fe-2S] cluster  (cytosol)
   Genes: WP_066804941.1 and WP_066804953.1

37. ISC [2Fe-2S] Synthesis II
   FADH2 + 2 Fe2+ + 2 IscS with bound sulfur + IscU with bound [2Fe-2S] cluster → FAD + 6 H+ + 2 IscS sulfur acceptor protein + IscU with two bound [2Fe-2S] clusters  (cytosol)

38. ISC [4Fe-4S] Reduction
   FADH2 + 2 H+ + IscU with two bound [2Fe-2S] clusters → FAD + IscU with bound [4Fe-4S] cluster  (cytosol)
   Genes: WP_066804941.1

39. ISC [4Fe-4S] Transfer
   4 H+ + IscU with bound [4Fe-4S] cluster → [4Fe-4S] iron-sulfur cluster + IscU scaffold protein  (cytosol)
   Genes: WP_066804939.1 and WP_066804941.1

40. Lipoate synthase
   [4Fe-4S] iron-sulfur cluster + 2 S-Adenosyl-L-methionine + H+ + NAD+ + Octanoate (protein bound) → [2Fe-2S] iron-sulfur cluster + 2 5'-Deoxyadenosine + 2 Fe2+ + Lipoate (protein bound) + 2 L-Methionine + NADH  (cytosol)
   Genes: WP_066802354.1

41. Biotin synthase
   [2Fe-2S] iron-sulfur cluster + S-Adenosyl-L-methionine + Dethiobiotin → [2Fe-1S] desulfurated iron-sulfur cluster + Biotin + 5'-Deoxyadenosine + H+ + L-Methionine  (cytosol)
   Genes: WP_066800785.1

42. Biotin synthase, EC 2.8.1.6
   Dethiobiotin + 2 Sulfur ⇌ Biotin + Hydrogen sulfide  (cytosol)

43. 5'-deoxyadenosine nuclosidase
   5'-Deoxyadenosine + H2O → 5'-deoxyribose + Adenine  (cytosol)

44. Ferrochelatase, EC 4.99.1.1
   Fe2+ + Protoporphyrin → 2 H+ + Protoheme  (cytosol)
   Genes: WP_066802575.1

45. Sirohydrochlorin ferrochelatase, EC 4.99.1.4
   Fe2+ + Sirohydrochlorin → 3 H+ + Siroheme  (cytosol)
   Genes: WP_066804425.1

46. ISC [2Fe-2S] Transfer
   4 H+ + IscU with bound [2Fe-2S] cluster → [2Fe-2S] iron-sulfur cluster + IscU scaffold protein  (cytosol)
   Genes: WP_066804939.1 and WP_066804941.1

47. S-adenosylmethione:2-demthylmenaquinole methyltransferase (menaquinone 8), EC 2.1.1.163
   2-Demethylmenaquinol 8 + S-Adenosyl-L-methionine → S-Adenosyl-L-homocysteine + H+ + Menaquinol 8  (cytosol)
   Genes: WP_066800212.1

48. 4-amino-2-methyl-5-phosphomethylpyrimidine synthetase
   5-amino-1-(5-phospho-D-ribosyl)imidazole + H2O → 4-Amino-2-methyl-5-phosphomethylpyrimidine + 2 Formate + 4 H+  (cytosol)
   Genes: WP_066804496.1

49. Phosphomethylpyrimidine kinase, EC 2.7.4.7
   4-Amino-2-methyl-5-phosphomethylpyrimidine + ATP → 2-Methyl-4-amino-5-hydroxymethylpyrimidine diphosphate + ADP  (cytosol)
   Genes: WP_066802721.1 or WP_066802931.1

50. 4-amino-2-methyl-5-phosphomethylpyrimidine synthetase
   5-amino-1-(5-phospho-D-ribosyl)imidazole + H2O + NAD+ → 4-Amino-2-methyl-5-phosphomethylpyrimidine + 2 Formate + 3 H+ + NADH  (cytosol)
   Genes: WP_066804496.1

51. Biotin synthase (ala-L producing)
   L-Cysteine + Dethiobiotin → L-Alanine + Biotin + 2 H+  (cytosol)
   Genes: WP_066800785.1

52. Biotin synthase, EC 2.8.1.6
   S-Adenosyl-L-methionine + Dethiobiotin + Sulfur → Biotin + 5'-Deoxyadenosine + H+ + L-Methionine  (cytosol)
   Genes: WP_066800785.1

53. 3,4-Dihydroxy-2-butanone-4-phosphate synthase, EC 4.1.99.12
   D-Ribulose 5-phosphate → 3,4-dihydroxy-2-butanone 4-phosphate + Formate + H+  (cytosol)
   Genes: WP_066802700.1 or WP_084349559.1

54. Riboflavin synthase, EC 2.5.1.78
   4-(1-D-Ribitylamino)-5-aminouracil + 3,4-dihydroxy-2-butanone 4-phosphate → 6,7-Dimethyl-8-(1-D-ribityl)lumazine + 2 H2O + Phosphate  (cytosol)
   Genes: WP_066803553.1

55. Riboflavin synthase, EC 2.5.1.9
   2 6,7-Dimethyl-8-(1-D-ribityl)lumazine → 4-(1-D-Ribitylamino)-5-aminouracil + Riboflavin  (cytosol)
   Genes: WP_066803553.1 or WP_066804490.1

56. Flavin reductase, EC 1.5.1.41
   H+ + NADPH + Riboflavin → NADP+ + Reduced riboflavin  (cytosol)
   Genes: WP_066802655.1

57. Flavin reductase (NAD), EC 1.5.1.41
   H+ + NADH + Riboflavin → NAD+ + Reduced riboflavin  (cytosol)
   Genes: WP_066802655.1

58. Riboflavin kinase, EC 2.7.1.26
   ATP + Riboflavin → ADP + FMN + H+  (cytosol)
   Genes: WP_066802136.1

59. FMN adenylyltransferase, EC 2.7.7.2
   ATP + FMN + H+ → FAD + Diphosphate  (cytosol)
   Genes: WP_066802136.1

60. FMN reductase, EC 1.5.1.42
   FMN + H+ + NADH → Reduced FMN + NAD+  (cytosol)
   Genes: WP_066803787.1

61. 1,4-dihydroxy-2-napthoyl-CoA synthase
   H+ + O-Succinylbenzoyl-CoA → 1,4-dihydroxy-2-napthoyl-CoA + H2O  (cytosol)

62. 1,4-dihydroxy-2-napthoyl-CoA thioesterase
   1,4-dihydroxy-2-napthoyl-CoA + H2O → CoA + 1,4-Dihydroxy-2-naphthoate + H+  (cytosol)
   Genes: WP_066799904.1

63. Erythrose 4-phosphate dehydrogenase, EC 1.2.1.72
   D-Erythrose 4-phosphate + H2O + NAD+ ⇌ 4-Phospho-D-erythronate + 2 H+ + NADH  (cytosol)
   Genes: WP_084349680.1

64. Erythronate 4-phosphate (4per) dehydrogenase, EC 1.1.1.290
   4-Phospho-D-erythronate + NAD+ ⇌ H+ + NADH + 2-Oxo-3-hydroxy-4-phosphobutanoate  (cytosol)
   Genes: WP_066802278.1

65. O-Phospho-4-hydroxy-L-threonine:2-oxoglutarate aminotransferase, EC 2.6.1.52
   L-Glutamate + 2-Oxo-3-hydroxy-4-phosphobutanoate ⇌ 2-Oxoglutarate + O-Phospho-4-hydroxy-L-threonine  (cytosol)
   Genes: WP_066803089.1

66. GDP diphosphokinase, EC 2.7.6.5
   ATP + GDP → AMP + H+ + Guanosine 3',5'-bis(diphosphate)  (cytosol)
   Genes: WP_066802708.1 or WP_066804589.1

67. Guanosine-3',5'-bis(diphosphate) 3'-diphosphatase, EC 3.1.7.2
   H2O + Guanosine 3',5'-bis(diphosphate) → GDP + Diphosphate  (cytosol)
   Genes: WP_066804589.1

68. Gamma-glutamylcysteine synthetase, EC 6.3.2.2
   ATP + L-Cysteine + L-Glutamate → ADP + Gamma-L-Glutamyl-L-cysteine + H+ + Phosphate  (cytosol)
   Genes: WP_066804977.1

69. Glutathione synthetase, EC 6.3.2.3
   ATP + Gamma-L-Glutamyl-L-cysteine + Glycine → ADP + Reduced glutathione + H+ + Phosphate  (cytosol)
   Genes: WP_066801311.1

70. Formaldehyde glutathione ligase (spontaneous), EC 4.4.1.22
   Formaldehyde + Reduced glutathione ⇌ Hydroxymethylglutathione  (cytosol)
   Genes: none (spontaneous)

71. Formaldehyde dehydrogenase, EC 1.1.1, 1.1.1.284
   Hydroxymethylglutathione + NAD+ ⇌ S-Formylglutathione + H+ + NADH  (cytosol)
   Genes: WP_066802704.1

72. S-Formylglutathione hydralase, EC 3.1.2.12
   S-Formylglutathione + H2O → Formate + Reduced glutathione + H+  (cytosol)
   Genes: WP_066802661.1

73. Glutathione oxidoreductase, EC 1.8.1.7
   Oxidized glutathione + H+ + NADPH ⇌ 2 Reduced glutathione + NADP+  (cytosol)
   Genes: WP_066802226.1

74. GTP cyclohydrolase I, EC 3.5.4.16
   GTP + H2O → 2-Amino-4-hydroxy-6-(erythro-1,2,3-trihydroxypropyl)dihydropteridine triphosphate + Formate + H+  (cytosol)
   Genes: WP_066803045.1

75. Dihydroneopterin triphosphate pyrophosphatase, EC 3.6.1.67
   2-Amino-4-hydroxy-6-(erythro-1,2,3-trihydroxypropyl)dihydropteridine triphosphate + H2O → Dihydroneopterin monophosphate + H+ + Diphosphate  (cytosol)
   Genes: WP_066800153.1 or WP_066803142.1 or WP_066804831.1 or WP_084349651.1

76. Dihydroneopterin monophosphate dephosphorylase, EC 3.6.1.-
   Dihydroneopterin monophosphate + H2O → Dihydroneopterin + Phosphate  (cytosol)
   Genes: WP_066800153.1 or WP_066803142.1 or WP_066804831.1

77. Dihydroneopterin aldolase reversible, EC 4.1.2.25
   Dihydroneopterin ⇌ 6-hydroxymethyl dihydropterin + Glycolaldehyde  (cytosol)
   Genes: WP_066802050.1

78. 6-hydroxymethyl-dihydropterin pyrophosphokinase, EC 2.7.6.3
   6-hydroxymethyl dihydropterin + ATP → 6-hydroxymethyl-dihydropterin pyrophosphate + AMP + H+  (cytosol)
   Genes: WP_066801733.1

79. GTP cyclohydrolase II (25drapp), EC 3.5.4.25
   GTP + 3 H2O → 2,5-Diamino-6-(ribosylamino)-4-(3H)-pyrimidinone 5'-phosphate + Formate + 2 H+ + Diphosphate  (cytosol)
   Genes: WP_084349559.1

80. Diaminohydroxyphosphoribosylaminopryrimidine deaminase (25drapp), EC 3.5.4.26
   2,5-Diamino-6-(ribosylamino)-4-(3H)-pyrimidinone 5'-phosphate + H+ + H2O → 5-Amino-6-(5'-phosphoribosylamino)uracil + Ammonium  (cytosol)
   Genes: WP_084349694.1

81. 5-amino-6-(5-phosphoribosylamino)uracil reductase, EC 1.1.1.193
   5-Amino-6-(5'-phosphoribosylamino)uracil + H+ + NADPH → 5-Amino-6-(5'-phosphoribitylamino)uracil + NADP+  (cytosol)
   Genes: WP_084349694.1

82. Pyrimidine phosphatase, EC 3.1.3.-
   5-Amino-6-(5'-phosphoribitylamino)uracil + H2O → 4-(1-D-Ribitylamino)-5-aminouracil + Phosphate  (cytosol)

83. GTP diphosphokinase, EC 2.7.6.5
   ATP + GTP → AMP + Guanosine 3'-diphosphate 5'-triphosphate + H+  (cytosol)
   Genes: WP_066802708.1

84. Guanosine 3'-diphosphate 5'-triphosphate 3'-diphosphatase, EC 3.1.7.2
   Guanosine 3'-diphosphate 5'-triphosphate + H2O → GTP + Diphosphate  (cytosol)
   Genes: WP_066804589.1

85. Guanosine-5'-triphosphate,3'-diphosphate diphosphatase, EC 3.6.1.40
   Guanosine 3'-diphosphate 5'-triphosphate + H2O → H+ + Phosphate + Guanosine 3',5'-bis(diphosphate)  (cytosol)
   Genes: WP_084349575.1

86. Hydroxymethylpyrimidine kinase (ATP), EC 2.7.1.49
   4-Amino-5-hydroxymethyl-2-methylpyrimidine + ATP → 4-Amino-2-methyl-5-phosphomethylpyrimidine + ADP + H+  (cytosol)
   Genes: WP_066802721.1 or WP_066802931.1

87. Lipoyl(octanoyl) transferase
   H+ + Octanoyl-ACP (n-C8:0ACP) → Acyl carrier protein + Octanoate (protein bound)  (cytosol)
   Genes: WP_066803034.1

88. NAD diphosphatase, EC 3.6.1.9
   H2O + NAD+ → AMP + 2 H+ + NMN  (cytosol)
   Genes: WP_066802110.1 or WP_066802579.1

89. Nicotinamide-nucleotide adenylyltransferase, EC 2.7.7.18
   ATP + H+ + NMN → NAD+ + Diphosphate  (cytosol)
   Genes: WP_066802350.1 or WP_066804159.1 or WP_084349550.1

90. Nicotinamide-nucleotide amidase, EC 3.5.1.42
   H2O + NMN → Ammonium + Nicotinate D-ribonucleotide  (cytosol)

91. NAD kinase, EC 2.7.1.23
   ATP + NAD+ → ADP + H+ + NADP+  (cytosol)
   Genes: WP_066803615.1

92. NAD synthase (nh3), EC 6.3.1.5
   ATP + Deamino-NAD+ + Ammonium → AMP + H+ + NAD+ + Diphosphate  (cytosol)
   Genes: WP_066803824.1

93. Nicotinamidase, EC 3.5.1.19
   H2O + Nicotinamide → Nicotinate + Ammonium  (cytosol)
   Genes: WP_066802477.1 or WP_066803469.1

94. Nicotinic acid mononucleotide pyrophosphorylase, EC 6.3.4.21
   ATP + H2O + Nicotinate + 5-Phospho-alpha-D-ribose 1-diphosphate → ADP + Nicotinate D-ribonucleotide + Phosphate + Diphosphate  (cytosol)
   Genes: WP_066805470.1

95. Pantothenate kinase, EC 2.7.1.33
   ATP + (R)-Pantothenate → D-4'-Phosphopantothenate + ADP + H+  (cytosol)
   Genes: WP_066800618.1

96. Phosphopantothenate-cysteine ligase, EC 6.3.2.5
   D-4'-Phosphopantothenate + CTP + L-Cysteine → N-((R)-4-Phosphopantothenoyl)-L-cysteine + CMP + H+ + Diphosphate  (cytosol)
   Genes: WP_066804883.1

97. Phosphopantothenoylcysteine decarboxylase, EC 4.1.1.36
   N-((R)-4-Phosphopantothenoyl)-L-cysteine + H+ → CO2 + Pantetheine 4'-phosphate  (cytosol)
   Genes: WP_066804883.1

98. Pantetheine-phosphate adenylyltransferase, EC 2.7.7.3
   ATP + H+ + Pantetheine 4'-phosphate → Dephospho-CoA + Diphosphate  (cytosol)
   Genes: WP_066803330.1

99. Dephospho-CoA kinase, EC 2.7.1.24
   ATP + Dephospho-CoA → ADP + CoA + H+  (cytosol)
   Genes: WP_066800399.1

100. Ribosylnicotinamide kinase, EC 2.7.1.22
   ATP + N Ribosylnicotinamide C11H15N2O5 → ADP + H+ + NMN  (cytosol)
   Genes: WP_084349550.1

101. Tyrosine lyase, EC 4.1.99.19
   S-Adenosyl-L-methionine + NADPH + L-Tyrosine → P-Cresol + 5'-Deoxyadenosine + Dehydroglycine + H+ + L-Methionine + NADP+  (cytosol)
   Genes: WP_066800351.1

102. Coproporphyrinogen oxidase (O2 required), EC 1.3.3.3
   Coproporphyrinogen III + 2 H+ + O2 → 2 CO2 + 2 H2O + Protoporphyrinogen IX  (cytosol)
   Genes: WP_066803234.1

103. Protoporphyrinogen oxidase (aerobic), EC 1.3.3.4
   1.5 O2 + Protoporphyrinogen IX → 3 H2O + Protoporphyrin  (cytosol)
   Genes: WP_066805804.1 or WP_084349558.1

104. Oxygen Independent coproporphyrinogen-III oxidase, EC 1.3.99.22
   2 S-Adenosyl-L-methionine + Coproporphyrinogen III → 2 CO2 + 2 5'-Deoxyadenosine + 2 L-Methionine + Protoporphyrinogen IX  (cytosol)
   Genes: WP_066799956.1

105. Glutamate-1-semialdehyde aminotransferase, EC 5.4.3.8
   L-Glutamate 1-semialdehyde ⇌ 5-Amino-4-oxopentanoate  (cytosol)
   Genes: WP_066805011.1

106. Porphobilinogen synthase, EC 4.2.1.24
   2 5-Amino-4-oxopentanoate → H+ + 2 H2O + Porphobilinogen  (cytosol)
   Genes: WP_066802836.1

107. Hydroxymethylbilane synthase, EC 4.3.1.8
   H2O + 4 Porphobilinogen → Hydroxymethylbilane + 4 Ammonium  (cytosol)
   Genes: WP_066802620.1

108. Uroporphyrinogen-III synthase, EC 4.2.1.75
   Hydroxymethylbilane → H2O + Uroporphyrinogen III  (cytosol)
   Genes: WP_066802622.1

109. Uroporphyrinogen methyltransferase, EC 2.1.1.107
   2 S-Adenosyl-L-methionine + Uroporphyrinogen III → 2 S-Adenosyl-L-homocysteine + Dihydrosirohydrochlorin + H+  (cytosol)
   Genes: WP_066804425.1

110. Sirohydrochlorin dehydrogenase (NAD), EC 1.3.1.76
   Dihydrosirohydrochlorin + NAD+ → H+ + NADH + Sirohydrochlorin  (cytosol)
   Genes: WP_066804425.1

111. Uroporphyrinogen decarboxylase (uroporphyrinogen III), EC 4.1.1.37
   4 H+ + Uroporphyrinogen III → 4 CO2 + Coproporphyrinogen III  (cytosol)
   Genes: WP_066801687.1

112. Glutamyl-tRNA reductase, EC 1.2.1.70
   L-Glutamyl-tRNA(Glu) + H+ + NADPH → L-Glutamate 1-semialdehyde + NADP+ + TRNA (Glu)  (cytosol)
   Genes: WP_066801701.1

113. Glutamyl-tRNA synthetase, EC 6.1.1.24
   ATP + L-Glutamate + TRNA (Glu) → AMP + L-Glutamyl-tRNA(Glu) + Diphosphate  (cytosol)
   Genes: WP_066802170.1

Genes: WP_084349708.1, WP_066804753.1, WP_066800212.1, WP_066804970.1, WP_066804496.1, WP_084349694.1, WP_066800785.1, WP_066801696.1, WP_066803234.1, WP_066799956.1, WP_066802700.1, WP_084349559.1, WP_066802259.1, WP_066804517.1, WP_066799904.1, WP_066802050.1, WP_066804387.1, WP_066800875.1, WP_066804631.1, WP_066805344.1, WP_066800153.1, WP_066803142.1, WP_066804831.1, WP_084349651.1, WP_066800399.1, WP_066800390.1, WP_066800286.1, WP_084349680.1, WP_066802704.1, WP_066802575.1, WP_066802655.1, WP_066802136.1, WP_066803787.1, WP_066805011.1, WP_066802708.1, WP_066804589.1, WP_066804977.1, WP_066801701.1, WP_066802170.1, WP_066802226.1, WP_066801311.1, WP_066803045.1, WP_084349575.1, WP_066801443.1, WP_066802620.1, WP_066802721.1, WP_066802931.1, WP_066801733.1, WP_066804941.1, WP_066804953.1, WP_066804939.1, WP_066803034.1, WP_066802354.1, WP_084349567.1, WP_066804384.1, WP_066802514.1, WP_066802877.1, WP_066802110.1, WP_066802579.1, WP_066803615.1, WP_066803824.1, WP_066805470.1, WP_066802350.1, WP_066804159.1, WP_084349550.1, WP_066802477.1, WP_066803469.1, WP_066803646.1, WP_066803089.1, WP_066800214.1, WP_066801670.1, WP_066799831.1, WP_066803321.1, WP_066800639.1, WP_066802278.1, WP_066800618.1, WP_066802836.1, WP_066804883.1, WP_066805804.1, WP_084349558.1, WP_066803330.1, WP_066803553.1, WP_066804490.1, WP_066802661.1, WP_066804425.1, WP_084349670.1, WP_066801262.1, WP_066800351.1, WP_066800668.1, WP_066802622.1, WP_066801687.1